AMP biosynthesis via salvage pathway in Streptomyces sioyaensis

Class: Purine metabolism. Proteins placed by automatic annotation (unreviewed entries).

Sub-pathway: AMP from ADP
Step 1 of 1: adenylate kinase (EC 2.7.4.3). Genes: adk (EST54_12225, A0A4Q1R526)
  AMP + ATP = 2 ADP [RHEA:12973]

Sub-pathway: AMP from adenine
Step 1 of 1: adenine phosphoribosyltransferase (EC 2.4.2.7). Genes: apt (EST54_25750, A0A4Q1QUL0)
  AMP + diphosphate = 5-phospho-alpha-D-ribose 1-diphosphate + adenine [RHEA:16609]
